AGORA2 Paeniclostridium sordellii W3025: genome-scale metabolic model of Paeniclostridium sordellii W3025 (version 2.01)
AGORA2 reconstructs the metabolism of human-associated microbes: drafts from KBase/ModelSEED refined with the DEMETER pipeline (Heinken et al. 2023, PMID 36658342).

The model has 1071 reactions, 988 metabolites and 679 genes. Metabolites by compartment: cytoplasm 848, extracellular 140.
Reactions are grouped by the subsystem they have in other AGORA2 strains.

Subsystems (reactions, genes):
- Exchange/demand reaction: 150, 111
- Transport, extracellular: 149, 133
- Glycerophospholipid metabolism: 148, 19
- Fatty acid synthesis: 82, 8
- Nucleotide interconversion: 44, 31
- Cell wall biosynthesis: 37, 22
- Glycolysis/gluconeogenesis: 29, 27
- Vitamin B12 metabolism: 23, 12
- Folate metabolism: 22, 17
- Pyrimidine synthesis: 22, 16
- Pyruvate metabolism: 18, 21
- Peptide metabolism: 18, 7
- Valine, leucine, and isoleucine metabolism: 17, 3
- Arginine and proline metabolism: 16, 30
- Aminosugar metabolism: 15, 19
- Terpenoid backbone biosynthesis: 14, 10
- Phenylalanine metabolism: 13, 9
- Pentose phosphate pathway: 13, 14
- Citric acid cycle: 12, 11
- Methionine and cysteine metabolism: 12, 12
- Pyrimidine catabolism: 12, 12
- Purine synthesis: 11, 9
- Ubiquinone and other terpenoid-quinone biosynthesis: 11, 1
- Glycine, serine, alanine, and threonine metabolism: 11, 11
- Purine catabolism: 9, 12
- CoA synthesis: 9, 7
- Vitamin B2 metabolism: 9, 8
- Propanoate metabolism: 9, 6
- NAD metabolism: 9, 11
- Glutamate metabolism: 8, 11
- Butanoate metabolism: 7, 5
- Glyoxylate and dicarboxylate metabolism: 7, 5
- Thiamine metabolism: 7, 10
- Alanine and aspartate metabolism: 6, 13
- Respiration: 6, 9
- Lysine metabolism: 6, 6
- Galactose metabolism: 6, 9
- Biotin metabolism: 5, 7
- Heme synthesis: 5, 6
- Vitamin B6 metabolism: 5, 3
- Fructose and mannose metabolism: 5, 5
- Histidine metabolism: 5, 5
- Nucleotide salvage pathway: 4, 5
- Urea cycle: 4, 3
- Cholesterol metabolism: 4, 5
- Starch and sucrose metabolism: 4, 4
- Beta-alanine metabolism: 3, 1
- Plant polysaccharide degradation: 3, 1
- Tyrosine metabolism: 2, 10
- Pentose and glucuronate interconversions: 2, 1
- Tryptophan metabolism: 2, 1
- Fatty acid oxidation: 2, 3
- Glutathione metabolism: 2, 7
- Sulfur metabolism: 2, 4
- tRNA Charging: 2, 2
- ROS detoxification: 2, 5
- Benzoate degradation: 1, 0
- Tetrahydrobiopterin metabolism: 1, 1
- Miscellaneous: 1, 1
- Naphthalene degradation: 1, 1
- Unassigned: 1, 3
- Oxidative phosphorylation: 1, 1
- Lipoate metabolism: 1, 1
- Biosynthesis of siderophore group nonribosomal peptides: 1, 1
- Selenoamino acid metabolism: 1, 1
- Others: 1, 1
- Reactions with no subsystem: 1, 0